Organism: Candidatus Rhodoluna planktonica. Proteins placed by automatic annotation (unreviewed entries).

Sub-pathway: N(2)-acetyl-L-ornithine from L-glutamate
Step 1 of 4: amino-acid N-acetyltransferase (EC 2.3.1.1); glutamate N-acetyltransferase (EC 2.3.1.35). Genes: argJ (A4Z71_04395, A0A1D9DZH2)
  L-glutamate + acetyl-CoA = N-acetyl-L-glutamate + CoA + H(+) [RHEA:24292]
  N(2)-acetyl-L-ornithine + L-glutamate = N-acetyl-L-glutamate + L-ornithine [RHEA:15349]
Step 2 of 4: acetylglutamate kinase (EC 2.7.2.8). Genes: argB (A4Z71_04390, A0A1D9DZG5)
  N-acetyl-L-glutamate + ATP = N-acetyl-L-glutamyl 5-phosphate + ADP [RHEA:14629]
Step 3 of 4: N-acetyl-gamma-glutamyl-phosphate reductase (EC 1.2.1.38). Genes: argC (A4Z71_04400, A0A1D9DZI4)
  N-acetyl-L-glutamate 5-semialdehyde + phosphate + NADP(+) = N-acetyl-L-glutamyl 5-phosphate + NADPH + H(+) [RHEA:21588]

Sub-pathway: carbamoyl phosphate from bicarbonate
Step 1 of 1: carbamoyl-phosphate synthase (glutamine-hydrolyzing) (EC 6.3.5.5). Genes: carA (A4Z71_03555, A0A1D9E0Z1)
  hydrogencarbonate + L-glutamine + 2 ATP + H2O = carbamoyl phosphate + L-glutamate + 2 ADP + phosphate + 2 H(+) [RHEA:18633]
  L-glutamine + H2O = L-glutamate + NH4(+) [RHEA:15889]
Step 1 of 1: carbamoyl-phosphate synthase (glutamine-hydrolyzing) (EC 6.3.5.5); carbamoyl-phosphate synthase (ammonia) (EC 6.3.4.16). Genes: carB (A4Z71_03560, A0A1D9DZ62)
  hydrogencarbonate + L-glutamine + 2 ATP + H2O = carbamoyl phosphate + L-glutamate + 2 ADP + phosphate + 2 H(+) [RHEA:18633]
  hydrogencarbonate + NH4(+) + 2 ATP = carbamoyl phosphate + 2 ADP + phosphate + 2 H(+) [RHEA:18029]

Sub-pathway: L-arginine from L-ornithine and carbamoyl phosphate
Step 2 of 3: argininosuccinate synthase (EC 6.3.4.5). Genes: A4Z71_02580 (A0A1D9DYL7)
  L-citrulline + L-aspartate + ATP = 2-(N(omega)-L-arginino)succinate + AMP + diphosphate + H(+) [RHEA:10932]
Step 3 of 3: argininosuccinate lyase (EC 4.3.2.1). Genes: argH (A4Z71_04380, A0A1D9DZH1)
  2-(N(omega)-L-arginino)succinate = fumarate + L-arginine [RHEA:24020]

Pathway: L-arginine biosynthesis (amino-acid biosynthesis) in Candidatus Rhodoluna planktonica.
